Photosynthesis > photophosphorylation > photosystem I > assembly and maintenance > assembly factor (PSA2)
Digitaria exilis, MapMan bin assignment (PLAZA 5.0)

Identifier: 1.1.4.3.7
Parent bin: Photosynthesis > photophosphorylation > photosystem I > assembly and maintenance

Genes assigned to this bin (1):
- Dexi6B01G0014070
